Organism: Chondrus crispus

Inferred computationally, by protein orthology, from the curated rice pathway; names of forms and residue numbers follow that pathway's proteins.

Steps in order:

Reaction 1: Superoxide dismutase cytosol
H+ + O2.- → O2 + H2O2
Compartment: cytosol
Enzyme or catalyst: CHC_T00008473001, superoxide dismutase copper chaperone activity
Where:
  O2.- = superoxide
Next: step 2

Reaction 2: Catalase cytosol
2 H2O2 → H2O + O2
Compartment: cytosol
Enzyme or catalyst: CHC_T00010024001

Genes (2): CHC_T00008473001, CHC_T00010024001

Pathway: Removal of superoxide radicals
Plant Reactome R-CCR-1119403

Part of: Reactive oxygen species (ROS) homeostasis